676751122 targets
Sisymbrium irio, PlantRegMap

Method: promoter motif matches that lie in conserved elements or pass the FunTFBS conservation filter

Targets with a functional binding site (FunTFBS) (555):
676733950 676789188 676786076 676745418 676738184 676776244 676763716 676767868 676777390 676761344 676731344 676737878 676785926 676766108 676789354 676718248 676726678 676734582 676708332 676780928 676735080 676714372 676719360 676712618 676789974
676748278 676749412 676752486 676717882 676790482 676761140 676749148 676716238 676789776 676757140 676755698 676752384 676789186 676780242 676721986 676726044 676793242 676767270 676782210 676708302 676733304 676734046 676716952 676729702 676734536
676766542 676790030 676716514 676766608 676738186 676737984 676720696 676788258 676716062 676759538 676785970 676752002 676759436 676766946 676714970 676739198 676782698 676791680 676790850 676710812 676791052 676751064 676764926 676728622 676715088
676749108 676728296 676718316 676718070 676726114 676709374 676787856 676744666 676752074 676720578 676711360 676731256 676779318 676759962 676719340 676717806 676709912 676731540 676737982 676712620 676722186 676725860 676742676 676715416 676712918
676758520 676757480 676759732 676746278 676758394 676742976 676728242 676747744 676737386 676746724 676755362 676790440 676714682 676757634 676744694 676726990 676770846 676733448 676739374 676720756 676720740 676790160 676740284 676758172 676709312
676775056 676714742 676730810 676759750 676724242 676739930 676745972 676760886 676737228 676738286 676716540 676747742 676753976 676748460 676780182 676740024 676760030 676727904 676776684 676739404 676744056 676749126 676727914 676789246 676755610
676745544 676789184 676758684 676787326 676751548 676734966 676734754 676752086 676729986 676782616 676745852 676723154 676714166 676759324 676730448 676766014 676781730 676716248 676726868 676784902 676794188 676764672 676751078 676723426 676764578
676767732 676764962 676786596 676731154 676746510 676771772 676774288 676725974 676732352 676766488 676776716 676709306 676784408 676790006 676751062 676749650 676773284 676720418 676721124 676737522 676737748 676784608 676764994 676719524 676775596
676737954 676767252 676781912 676736604 676742290 676754604 676778918 676710706 676743022 676724138 676721228 676738046 676760366 676786624 676721722 676776102 676756454 676716630 676709376 676735918 676778076 676717350 676773040 676714952 676715514
676729202 676737404 676730766 676721280 676775288 676794220 676757678 676786732 676724482 676760584 676712386 676732734 676716974 676789152 676790902 676721110 676725544 676717136 676718874 676766016 676723544 676745768 676714752 676730462 676746218
676719344 676733732 676792606 676718296 676780180 676767250 676731234 676750710 676754788 676757890 676739348 676749698 676725598 676741660 676781712 676762614 676780358 676754866 676756500 676781474 676720878 676736102 676768888 676726842 676709304
676714872 676771816 676731468 676755678 676758334 676744708 676732860 676754868 676780962 676765130 676780060 676747206 676760364 676715506 676766160 676778662 676768434 676764948 676765182 676727964 676728212 676774534 676724578 676782596 676709736
676752020 676752894 676727900 676727310 676715084 676762352 676778348 676744930 676780788 676748810 676786192 676726048 676742450 676758668 676741302 676760360 676718026 676754760 676709314 676769970 676737420 676744258 676757294 676754886 676745028
676744394 676749576 676755710 676780940 676738060 676717132 676727590 676794072 676734944 676739740 676744026 676737100 676760658 676779146 676777744 676747068 676773538 676790798 676758716 676792608 676744832 676726028 676737976 676719916 676735430
676793246 676714670 676755212 676737798 676717864 676718598 676729170 676787432 676714652 676789456 676767864 676737774 676786626 676752922 676794120 676780074 676725962 676738624 676749254 676708162 676766878 676753368 676740850 676779148 676724550
676709878 676721556 676742764 676787942 676744624 676720652 676759148 676744846 676711914 676766620 676715538 676734908 676735302 676760656 676766298 676756388 676759484 676743046 676728496 676752936 676789320 676760292 676758330 676741074 676765356
676781930 676792232 676776120 676748252 676736916 676722014 676744138 676719526 676762358 676771582 676725568 676757888 676707856 676775110 676774866 676737088 676745790 676789206 676726112 676756510 676716650 676763796 676785834 676742848 676732420
676776060 676780018 676786122 676722580 676750648 676709572 676753602 676735356 676744142 676712638 676780670 676747492 676759108 676772638 676721282 676714814 676759166 676789970 676746162 676759734 676739470 676720386 676744932 676732738 676748534
676711270 676727080 676778864 676742882 676718310 676729550 676728624 676726066 676722162 676774168 676774486 676712748 676712730 676789350 676715682 676737750 676734090 676758332 676755098 676708204 676759168 676726632 676731048 676751386 676785652
676760592 676751448 676731054 676765434 676719166 676751650 676727628 676731052 676776674 676742772 676720854 676709600 676786186 676739562 676756580 676765104 676726392 676748818 676736570 676782464 676740282 676720532 676758016 676764996 676760358
676715366 676766200 676730388 676775906 676749240 676727620 676752928 676751076 676790188 676734646 676757748 676722616 676753544 676742516 676789408 676744706 676709914 676752572 676726892 676711032 676748036 676779198 676732404 676729752 676794604
676722984 676767880 676745720 676727174 676721914 676788070 676743954 676707930 676735418 676729826 676752208 676756490 676739438 676744392 676793028 676709598 676747654 676739372 676752082 676713998 676756692 676760696 676758018 676778546 676741458
676712602 676785992 676747554 676735176 676723400

Targets with a motif in a conserved element (2098):
676707778, 676707854, 676708078, 676708106, 676708110, 676708234, 676708288, 676708296, 676708300, 676708340, 676708346, 676708444, 676708448, 676708472, 676708506, 676708530, 676708560, 676708586, 676708642, 676708754, 676708768, 676708806, 676708858, 676708940, 676708964,
676708966, 676709032, 676709066, 676709082, 676709084, 676709232, 676709236, 676709240, 676709272, 676709296, 676709378, 676709528, 676709536, 676709542, 676709584, 676709596, 676709602, 676709604, 676709688, 676709716, 676709764, 676709774, 676709776, 676709780, 676709792,
676709802, 676709804, 676709814, 676709898, 676709918, 676709932, 676709962, 676709964, 676709978, 676709992, 676709998, 676710000, 676710010, 676710014, 676710028, 676710038, 676710046, 676710080, 676710096, 676710108, 676710110, 676710112, 676710636, 676710650, 676710682,
676710684, 676710688, 676710690, 676710692, 676710734, 676710770, 676710800, 676710806, 676710840, 676710850, 676710864, 676710876, 676710926, 676710940, 676711048, 676711146, 676711170, 676711176, 676711186, 676711322, 676711582, 676711976, 676711994, 676712324, 676712444,
676712554, 676712596, 676712606, 676712646, 676712654, 676712662, 676712664, 676712718, 676712732, 676712734, 676712736, 676712744, 676712752, 676712768, 676712770, 676712810, 676712894, 676713058, 676713076, 676713084, 676713098, 676713100, 676713144, 676713170, 676713172,
676713206, 676713238, 676713276, 676713280, 676713530, 676713536, 676713558, 676713586, 676713648, 676713694, 676713798, 676713826, 676713946, 676714028, 676714174, 676714176, 676714208, 676714216, 676714220, 676714222, 676714282, 676714294, 676714326, 676714336, 676714340,
676714342, 676714348, 676714360, 676714386, 676714502, 676714628, 676714644, 676714666, 676714668, 676714680, 676714684, 676714688, 676714708, 676714710, 676714718, 676714842, 676714852, 676714862, 676714876, 676714948, 676714962, 676714992, 676714996, 676715010, 676715028,
676715078, 676715106, 676715270, 676715404, 676715496, 676715520, 676715536, 676715574, 676715626, 676715750, 676715830, 676715886, 676715888, 676715904, 676715912, 676715924, 676715966, 676716024, 676716224, 676716232, 676716270, 676716362, 676716508, 676716550, 676716552,
676716578, 676716580, 676716584, 676716586, 676716600, 676716610, 676716620, 676716628, 676716638, 676716652, 676716656, 676716698, 676716704, 676716724, 676716904, 676716926, 676716946, 676717002, 676717058, 676717114, 676717144, 676717148, 676717150, 676717156, 676717164,
676717206, 676717216, 676717246, 676717288, 676717304, 676717316, 676717404, 676717418, 676717442, 676717450, 676717698, 676717708, 676717756, 676717770, 676717794, 676717812, 676717846, 676717860, 676717874, 676717880, 676717932, 676717934, 676717974, 676717992, 676717998,
676718000, 676718006, 676718022, 676718036, 676718038, 676718140, 676718156, 676718162, 676718176, 676718190, 676718206, 676718208, 676718224, 676718238, 676718278, 676718290, 676718350, 676718402, 676718404, 676718570, 676718858, 676719084, 676719090, 676719102, 676719124,
676719176, 676719374, 676719376, 676719390, 676719480, 676719490, 676719504, 676719512, 676719608, 676719612, 676719734, 676720048, 676720238, 676720240, 676720242, 676720358, 676720384, 676720422, 676720476, 676720492, 676720520, 676720522, 676720530, 676720558, 676720562,
676720572, 676720640, 676720654, 676720662, 676720664, 676720672, 676720722, 676720726, 676720748, 676720784, 676720790, 676720804, 676720812, 676720818, 676720824, 676720914, 676720918, 676720934, 676720960, 676720990, 676720994, 676721010, 676721150, 676721152, 676721186,
676721188, 676721200, 676721204, 676721206, 676721234, 676721270, 676721274, 676721284, 676721332, 676721344, 676721366, 676721368, 676721394, 676721398, 676721416, 676721554, 676721594, 676721626, 676721936, 676721942, 676721948, 676721954, 676721992, 676722000, 676722048,
676722072, 676722088, 676722128, 676722192, 676722204, 676722212, 676722228, 676722660, 676722900, 676722902, 676722924, 676722926, 676722932, 676722976, 676723018, 676723028, 676723030, 676723060, 676723074, 676723180, 676723202, 676723234, 676723250, 676723290, 676723300,
676723302, 676723304, 676723314, 676723338, 676723346, 676723348, 676723352, 676723354, 676723364, 676723456, 676723458, 676723472, 676723496, 676723526, 676723534, 676723546, 676723574, 676723584, 676723586, 676723590, 676723592, 676723622, 676723624, 676723656, 676723706,
676723712, 676724086, 676724088, 676724136, 676724150, 676724178, 676724202, 676724214, 676724230, 676724262, 676724440, 676724490, 676724526, 676724544, 676724546, 676724576, 676724592, 676724610, 676724622, 676724652, 676724662, 676724674, 676724676, 676724692, 676724698,
676724706, 676724792, 676724906, 676724982, 676725000, 676725176, 676725190, 676725246, 676725276, 676725280, 676725330, 676725350, 676725352, 676725354, 676725358, 676725360, 676725372, 676725402, 676725428, 676725446, 676725462, 676725500, 676725510, 676725512, 676725514,
676725532, 676725534, 676725562, 676725570, 676725578, 676725618, 676725634, 676725650, 676725680, 676725730, 676725802, 676725838, 676725844, 676725846, 676725850, 676725894, 676725902, 676725920, 676725944, 676725958, 676726054, 676726056, 676726070, 676726124, 676726126,
676726156, 676726178, 676726196, 676726206, 676726214, 676726216, 676726314, 676726384, 676726510, 676726554, 676726614, 676726684, 676726740, 676726786, 676726802, 676726862, 676726866, 676726888, 676726914, 676726916, 676726930, 676726940, 676726942, 676726950, 676726964,
676726986, 676726998, 676727030, 676727060, 676727062, 676727076, 676727100, 676727124, 676727126, 676727144, 676727164, 676727166, 676727220, 676727244, 676727250, 676727258, 676727260, 676727268, 676727270, 676727276, 676727284, 676727294, 676727340, 676727504, 676727530,
676727532, 676727584, 676727592, 676727626, 676727660, 676727822, 676727924, 676727934, 676727948, 676728024, 676728026, 676728086, 676728170, 676728260, 676728282, 676728338, 676728434, 676728458, 676728460, 676728468, 676728476, 676728506, 676728556, 676728590, 676728638,
676728738, 676728748, 676728766, 676728772, 676728774, 676728822, 676728996, 676729044, 676729098, 676729140, 676729154, 676729164, 676729178, 676729182, 676729204, 676729264, 676729274, 676729418, 676729440, 676729446, 676729450, 676729454, 676729466, 676729482, 676729542,
676729562, 676729564, 676729590, 676729610, 676729624, 676729652, 676729680, 676729712, 676729716, 676729718, 676729746, 676729842, 676729994, 676730056, 676730058, 676730064, 676730138, 676730176, 676730200, 676730212, 676730420, 676730442, 676730444, 676730446, 676730456,
676730458, 676730474, 676730516, 676730518, 676730562, 676730584, 676730658, 676730682, 676730692, 676730706, 676730748, 676730924, 676730948, 676730950, 676730978, 676730982, 676730986, 676730990, 676731028, 676731040, 676731044, 676731068, 676731092, 676731104, 676731120,
676731134, 676731146, 676731172, 676731174, 676731180, 676731222, 676731252, 676731254, 676731284, 676731298, 676731300, 676731316, 676731330, 676731340, 676731354, 676731362, 676731364, 676731376, 676731402, 676731426, 676731428, 676731430, 676731450, 676731464, 676731724,
676731746, 676731762, 676731840, 676731862, 676731864, 676731868, 676731874, 676731876, 676731884, 676732102, 676732104, 676732288, 676732312, 676732340, 676732350, 676732364, 676732418, 676732456, 676732460, 676732482, 676732486, 676732494, 676732520, 676732542, 676732544,
676732578, 676732580, 676732584, 676732586, 676732592, 676732602, 676732614, 676732624, 676732650, 676732672, 676732714, 676732722, 676732728, 676732782, 676732802, 676732966, 676732984, 676732990, 676733116, 676733138, 676733184, 676733348, 676733452, 676733496, 676733516,
676733586, 676733590, 676733604, 676733612, 676733614, 676733630, 676733636, 676733646, 676733650, 676733656, 676733696, 676733700, 676733708, 676733710, 676733724, 676733992, 676734076, 676734078, 676734082, 676734518, 676734588, 676734604, 676734608, 676734650, 676734654,
676734674, 676734692, 676734694, 676734720, 676734724, 676734774, 676734786, 676734792, 676734880, 676734888, 676734896, 676734904, 676734922, 676734950, 676734970, 676735032, 676735046, 676735052, 676735086, 676735092, 676735174, 676735178, 676735192, 676735196, 676735218,
676735340, 676735370, 676735422, 676735424, 676735482, 676735484, 676735488, 676735500, 676735526, 676735530, 676735540, 676735542, 676735562, 676735564, 676735576, 676735588, 676735614, 676735626, 676735628, 676735690, 676735742, 676735772, 676735774, 676735788, 676735804,
676735870, 676735886, 676735898, 676735904, 676735908, 676735966, 676735968, 676736104, 676736126, 676736130, 676736158, 676736230, 676736364, 676736370, 676736606, 676736652, 676736728, 676736758, 676736818, 676736892, 676737058, 676737108, 676737138, 676737208, 676737330,
676737346, 676737394, 676737448, 676737462, 676737478, 676737544, 676737600, 676737674, 676737764, 676737766, 676737772, 676737792, 676737794, 676737838, 676737848, 676738002, 676738008, 676738040, 676738044, 676738050, 676738150, 676738172, 676738188, 676738190, 676738214,
676738216, 676738280, 676738486, 676738572, 676739162, 676739170, 676739172, 676739302, 676739308, 676739342, 676739354, 676739356, 676739364, 676739368, 676739380, 676739410, 676739420, 676739440, 676739448, 676739466, 676739468, 676739472, 676739536, 676739546, 676739568,
676739572, 676739610, 676739614, 676739660, 676739664, 676739700, 676739708, 676739714, 676739744, 676739746, 676739750, 676739766, 676739822, 676740010, 676740016, 676740062, 676740186, 676740248, 676740260, 676740354, 676740438, 676740444, 676740460, 676740464, 676740478,
676740502, 676740508, 676740522, 676740554, 676740558, 676740576, 676740578, 676740622, 676740630, 676740638, 676740648, 676740666, 676740676, 676740842, 676740926, 676741006, 676741012, 676741018, 676741076, 676741078, 676741352, 676741386, 676741388, 676741428, 676741442,
676741454, 676741546, 676741642, 676741644, 676741652, 676741656, 676741686, 676741698, 676741736, 676741898, 676741916, 676742082, 676742104, 676742126, 676742164, 676742174, 676742176, 676742178, 676742190, 676742224, 676742238, 676742254, 676742286, 676742310, 676742344,
676742386, 676742390, 676742592, 676742754, 676742762, 676742824, 676742898, 676742922, 676742928, 676742936, 676742938, 676742946, 676742958, 676742960, 676742988, 676742992, 676742994, 676742996, 676743014, 676743036, 676743058, 676743082, 676743084, 676743104, 676743106,
676743124, 676743140, 676743172, 676743184, 676743192, 676743226, 676743256, 676743258, 676743274, 676743302, 676743314, 676743316, 676743318, 676743372, 676743400, 676743480, 676743496, 676743510, 676743512, 676743524, 676743564, 676743566, 676743586, 676743608, 676743668,
676743744, 676743782, 676743800, 676743808, 676743814, 676743836, 676743856, 676743894, 676743900, 676743916, 676743924, 676743926, 676743952, 676743958, 676744018, 676744024, 676744044, 676744052, 676744098, 676744102, 676744148, 676744172, 676744192, 676744204, 676744206,
676744216, 676744218, 676744324, 676744376, 676744396, 676744408, 676744592, 676744602, 676744604, 676744632, 676744662, 676744672, 676744716, 676744718, 676744834, 676744910, 676744940, 676744958, 676745160, 676745178, 676745190, 676745208, 676745254, 676745388, 676745390,
676745438, 676745442, 676745652, 676745666, 676745690, 676745716, 676745750, 676745754, 676745766, 676745846, 676745850, 676745872, 676745880, 676745914, 676745918, 676745936, 676745938, 676746004, 676746022, 676746074, 676746082, 676746102, 676746118, 676746182, 676746256,
676746258, 676746372, 676746406, 676746418, 676746544, 676746546, 676746594, 676746674, 676746684, 676746766, 676746770, 676746824, 676746904, 676747014, 676747018, 676747030, 676747036, 676747038, 676747054, 676747082, 676747088, 676747104, 676747172, 676747204, 676747212,
676747230, 676747232, 676747274, 676747300, 676747426, 676747432, 676747486, 676747514, 676747528, 676747538, 676747576, 676747578, 676747656, 676747668, 676747708, 676747736, 676747746, 676747806, 676747982, 676748048, 676748054, 676748070, 676748100, 676748118, 676748124,
676748132, 676748194, 676748198, 676748230, 676748232, 676748256, 676748262, 676748292, 676748300, 676748348, 676748402, 676748404, 676748408, 676748424, 676748456, 676748480, 676748506, 676748536, 676748556, 676748562, 676748566, 676748820, 676748900, 676748930, 676748944,
676748974, 676748980, 676749090, 676749110, 676749116, 676749174, 676749176, 676749178, 676749214, 676749264, 676749278, 676749316, 676749328, 676749356, 676749406, 676749410, 676749426, 676749490, 676749524, 676749534, 676749560, 676749598, 676749668, 676749694, 676749732,
676749862, 676749884, 676749902, 676749938, 676750040, 676750044, 676750080, 676750130, 676750326, 676750588, 676750608, 676750618, 676750628, 676750646, 676750664, 676750678, 676750722, 676750746, 676750998, 676751100, 676751102, 676751116, 676751242, 676751252, 676751322,
676751330, 676751344, 676751352, 676751370, 676751406, 676751408, 676751430, 676751460, 676751494, 676751500, 676751524, 676751526, 676751530, 676751534, 676751540, 676751560, 676751588, 676751654, 676751656, 676751886, 676751888, 676751904, 676751908, 676751916, 676751940,
676751974, 676751984, 676751986, 676751994, 676752004, 676752026, 676752064, 676752070, 676752132, 676752156, 676752170, 676752174, 676752184, 676752222, 676752306, 676752312, 676752314, 676752316, 676752320, 676752330, 676752334, 676752348, 676752360, 676752362, 676752364,
676752456, 676752466, 676752472, 676752490, 676752510, 676752570, 676752626, 676752646, 676752648, 676752650, 676752670, 676752682, 676752684, 676752714, 676752726, 676752734, 676752736, 676752816, 676752832, 676752862, 676752898, 676752906, 676752918, 676752944, 676752950,
676753032, 676753082, 676753118, 676753148, 676753240, 676753294, 676753332, 676753358, 676753376, 676753416, 676753436, 676753442, 676753444, 676753480, 676753498, 676753504, 676753518, 676753522, 676753532, 676753534, 676753548, 676753598, 676753600, 676753616, 676753630,
676753668, 676753676, 676753700, 676753706, 676753710, 676753712, 676753718, 676753758, 676753790, 676753826, 676753984, 676754058, 676754068, 676754078, 676754246, 676754250, 676754252, 676754280, 676754324, 676754326, 676754350, 676754354, 676754360, 676754362, 676754378,
676754394, 676754396, 676754430, 676754458, 676754536, 676754538, 676754540, 676754544, 676754566, 676754570, 676754586, 676754588, 676754718, 676754790, 676754926, 676754942, 676754992, 676755166, 676755170, 676755192, 676755264, 676755266, 676755290, 676755304, 676755328,
676755334, 676755358, 676755360, 676755380, 676755406, 676755450, 676755534, 676755608, 676755662, 676755668, 676755672, 676755688, 676755692, 676755700, 676755708, 676755716, 676755782, 676755802, 676755866, 676755920, 676755950, 676755982, 676756054, 676756122, 676756138,
676756146, 676756148, 676756218, 676756350, 676756408, 676756440, 676756488, 676756524, 676756702, 676756862, 676756866, 676756868, 676756882, 676756898, 676756908, 676757090, 676757104, 676757122, 676757128, 676757138, 676757146, 676757280, 676757310, 676757334, 676757338,
676757354, 676757356, 676757412, 676757420, 676757436, 676757672, 676757674, 676757732, 676757858, 676757950, 676757962, 676757972, 676758002, 676758040, 676758162, 676758194, 676758234, 676758252, 676758258, 676758340, 676758346, 676758368, 676758380, 676758384, 676758390,
676758442, 676758496, 676758506, 676758530, 676758652, 676758660, 676758678, 676758762, 676758770, 676758862, 676758864, 676758868, 676758886, 676758888, 676758920, 676758924, 676758938, 676759082, 676759142, 676759164, 676759176, 676759182, 676759206, 676759208, 676759210,
676759308, 676759330, 676759380, 676759390, 676759408, 676759424, 676759448, 676759452, 676759472, 676759516, 676759534, 676759596, 676759650, 676759652, 676759700, 676759724, 676759746, 676759792, 676759806, 676759810, 676759836, 676759856, 676759858, 676759908, 676759958,
676759986, 676760028, 676760186, 676760260, 676760266, 676760278, 676760294, 676760430, 676760586, 676760594, 676760616, 676760632, 676760650, 676760652, 676760664, 676760670, 676760678, 676760680, 676760694, 676760710, 676760738, 676760758, 676760768, 676760770, 676760772,
676760790, 676760820, 676760828, 676760830, 676760876, 676760892, 676761000, 676761034, 676761150, 676761152, 676761270, 676761278, 676761316, 676761330, 676761430, 676761460, 676761486, 676761500, 676761510, 676761532, 676761822, 676761874, 676761876, 676761880, 676761884,
676761954, 676761956, 676762076, 676762318, 676762330, 676762334, 676762336, 676762338, 676762460, 676762530, 676762554, 676762592, 676762598, 676762618, 676762624, 676762632, 676762652, 676762654, 676762658, 676762692, 676762874, 676762902, 676762930, 676763014, 676763042,
676763044, 676763046, 676763050, 676763058, 676763074, 676763080, 676763082, 676763088, 676763222, 676763430, 676763434, 676763448, 676763560, 676763676, 676763678, 676763686, 676763704, 676764048, 676764118, 676764136, 676764188, 676764260, 676764366, 676764386, 676764428,
676764888, 676764906, 676764914, 676764922, 676764934, 676764936, 676764952, 676764990, 676765008, 676765010, 676765038, 676765046, 676765062, 676765098, 676765100, 676765122, 676765164, 676765166, 676765184, 676765190, 676765194, 676765360, 676765362, 676765368, 676765376,
676765382, 676765472, 676765476, 676765482, 676765490, 676765568, 676765606, 676765700, 676765710, 676765732, 676765756, 676765764, 676765786, 676765792, 676765810, 676765824, 676765862, 676765866, 676765952, 676766050, 676766052, 676766118, 676766124, 676766146, 676766178,
676766190, 676766192, 676766198, 676766206, 676766218, 676766234, 676766360, 676766402, 676766560, 676766782, 676766894, 676767176, 676767212, 676767284, 676767326, 676767434, 676767454, 676767548, 676767832, 676767856, 676767980, 676768016, 676768380, 676768594, 676768688,
676768772, 676768784, 676768938, 676768946, 676768984, 676769012, 676769160, 676769234, 676769312, 676769320, 676769344, 676769366, 676769396, 676769446, 676770548, 676770594, 676770650, 676770690, 676771076, 676771078, 676771086, 676771126, 676771490, 676771516, 676771692,
676771736, 676771752, 676771784, 676771790, 676771820, 676771884, 676771894, 676771906, 676771996, 676772028, 676772074, 676772150, 676772198, 676772200, 676772216, 676772228, 676772240, 676772270, 676772294, 676772296, 676772326, 676772360, 676772362, 676772364, 676772422,
676772800, 676772822, 676773038, 676773062, 676773102, 676773168, 676773170, 676773194, 676773210, 676773216, 676773224, 676773246, 676773272, 676773278, 676773288, 676773426, 676773478, 676773508, 676773652, 676773756, 676773772, 676773834, 676773836, 676773876, 676773916,
676773936, 676773940, 676774298, 676774332, 676774356, 676774438, 676774540, 676774554, 676774580, 676774598, 676774600, 676774836, 676774920, 676775206, 676775290, 676775370, 676775380, 676775522, 676775704, 676775736, 676775912, 676775924, 676775944, 676775988, 676776086,
676776162, 676776178, 676776242, 676776266, 676776412, 676776546, 676776584, 676776608, 676776614, 676776672, 676776702, 676776714, 676776814, 676776922, 676776926, 676776998, 676777012, 676777024, 676777026, 676777140, 676777146, 676777474, 676777512, 676777658, 676777676,
676777694, 676777826, 676777966, 676777980, 676778014, 676778134, 676778174, 676778294, 676778422, 676778734, 676778790, 676778854, 676778886, 676779302, 676779304, 676779332, 676779346, 676779348, 676779360, 676779396, 676779398, 676779400, 676779408, 676779470, 676779498,
676779588, 676779598, 676779848, 676779894, 676780056, 676780062, 676780064, 676780090, 676780112, 676780140, 676780158, 676780168, 676780222, 676780372, 676780374, 676780388, 676780508, 676780540, 676780590, 676780600, 676780646, 676780668, 676780674, 676780692, 676780694,
676780696, 676780698, 676780702, 676780728, 676780730, 676780734, 676780756, 676780770, 676780778, 676780794, 676780800, 676780810, 676780832, 676780844, 676780894, 676780916, 676780934, 676780958, 676780972, 676780974, 676780978, 676780988, 676780992, 676781010, 676781024,
676781040, 676781042, 676781126, 676781304, 676781320, 676781390, 676781428, 676781430, 676781564, 676781612, 676781660, 676781664, 676781668, 676781670, 676781684, 676781696, 676781726, 676781774, 676781924, 676781950, 676782000, 676782040, 676782086, 676782090, 676782098,
676782136, 676782138, 676782148, 676782188, 676782226, 676782298, 676782328, 676782340, 676782354, 676782374, 676782400, 676782410, 676782412, 676782426, 676782428, 676782432, 676782484, 676782624, 676782640, 676782674, 676782724, 676783094, 676783140, 676783142, 676783148,
676783160, 676783272, 676783280, 676783302, 676783326, 676783638, 676783678, 676783680, 676783692, 676783696, 676783768, 676783932, 676783934, 676784034, 676784100, 676784132, 676784150, 676784338, 676784378, 676784406, 676784426, 676784438, 676784472, 676784496, 676784512,
676784550, 676784564, 676784588, 676784646, 676784648, 676784684, 676784706, 676784716, 676784720, 676784934, 676785130, 676785214, 676785526, 676785542, 676785562, 676785572, 676785590, 676785596, 676785610, 676785642, 676785644, 676785670, 676785674, 676785728, 676785730,
676786054, 676786070, 676786072, 676786088, 676786100, 676786172, 676786178, 676786190, 676786212, 676786242, 676786302, 676786352, 676786406, 676786608, 676786618, 676786640, 676786690, 676786738, 676786740, 676786754, 676786778, 676787102, 676787426, 676787526, 676787550,
676787710, 676787712, 676787888, 676787890, 676787898, 676787916, 676787920, 676787924, 676787932, 676787934, 676787968, 676787996, 676788094, 676788102, 676788138, 676788140, 676788158, 676788164, 676788198, 676788200, 676788210, 676788214, 676788312, 676788332, 676788388,
676788400, 676788430, 676788438, 676788532, 676788534, 676788562, 676788564, 676788572, 676788576, 676788580, 676788606, 676788616, 676788868, 676788878, 676788920, 676788922, 676788952, 676788968, 676789022, 676789050, 676789060, 676789064, 676789068, 676789072, 676789110,
676789178, 676789190, 676789204, 676789208, 676789210, 676789216, 676789232, 676789294, 676789386, 676789414, 676789486, 676789512, 676789540, 676789576, 676789578, 676789622, 676789714, 676789718, 676789726, 676789740, 676789764, 676789766, 676789820, 676789904, 676789912,
676789918, 676789922, 676789976, 676789978, 676789988, 676789992, 676790008, 676790012, 676790018, 676790024, 676790032, 676790038, 676790068, 676790142, 676790276, 676790996, 676791014, 676791036, 676791046, 676791062, 676791428, 676791438, 676791444, 676791614, 676791706,
676791782, 676791856, 676792050, 676792246, 676792392, 676792406, 676792408, 676792418, 676792420, 676792490, 676792538, 676792586, 676792618, 676792636, 676792660, 676792666, 676792678, 676792680, 676792708, 676792912, 676792916, 676792930, 676792934, 676792990, 676792998,
676793018, 676793084, 676793134, 676793176, 676793432, 676793436, 676793444, 676793976, 676793978, 676794038, 676794040, 676794100, 676794116, 676794122, 676794306, 676794452, 676794454, 676794532, 676794538, 676794564, 676794618, 676794666, 676794670
